FoF1-type ATP synthase in Yinghuangia ASG 101

Genome GCF_021165735.1 (Actinomycetota); 8 of 12 orthologous groups present.

- AtpA, FoF1-type ATP synthase, alpha subunit (COG0056; EC 7.1.2.2): LO772_RS12080 (WP_231778406.1, 545 aa)
  ATP + H2O + 4 H(+)(in) = ADP + phosphate + 5 H(+)(out)
- AtpD, FoF1-type ATP synthase, beta subunit (COG0055; EC 7.1.2.2): LO772_RS12070 (WP_231778404.1, 480 aa)
  ATP + H2O + 4 H(+)(in) = ADP + phosphate + 5 H(+)(out)
- AtpG, FoF1-type ATP synthase, gamma subunit (COG0224; EC 7.1.2.2): LO772_RS12075 (WP_231778405.1, 302 aa)
  ATP + H2O + 4 H(+)(in) = ADP + phosphate + 5 H(+)(out)
- AtpH, FoF1-type ATP synthase, delta subunit (COG0712; EC 7.1.2.2): LO772_RS12085 (WP_231778407.1, 271 aa)
  ATP + H2O + 4 H(+)(in) = ADP + phosphate + 5 H(+)(out)
- AtpC, FoF1-type ATP synthase, epsilon subunit (COG0355; EC 7.1.2.2): LO772_RS12065 (WP_231778403.1, 126 aa)
  ATP + H2O + 4 H(+)(in) = ADP + phosphate + 5 H(+)(out)
- AtpB, FoF1-type ATP synthase, membrane subunit a (COG0356; EC 7.1.2.2): LO772_RS12100 (WP_231778409.1, 269 aa)
  ATP + H2O + 4 H(+)(in) = ADP + phosphate + 5 H(+)(out)
- AtpF, FoF1-type ATP synthase, membrane subunit b or b' (COG0711; EC 7.1.2.2): LO772_RS05640 (WP_231777252.1, 171 aa), LO772_RS12090 (WP_269453194.1, 184 aa)
  ATP + H2O + 4 H(+)(in) = ADP + phosphate + 5 H(+)(out)
- AtpE, FoF1-type ATP synthase, membrane subunit c/Archaeal/vacuolar-type H+-ATPase, subunit K (COG0636; EC 7.1.2.2): LO772_RS12095 (WP_231778408.1, 74 aa)
  ATP + H2O + 4 H(+)(in) = ADP + phosphate + 5 H(+)(out)
Not found in this genome: AtpI (COG3312), AtpZ (COG5336), Atp1 (COG5756), AtpR (COG5757)
